# Cellular senescence - Psittacula echo (Mauritius parakeet)
KEGG pathway pech04218
Organism: Psittacula echo (Mauritius parakeet) (Eukaryotes > Animals > Birds > Psittaciformes)
Genes are placed on KEGG's reference pathway by orthology. The organism may not use every step.
Only part of this genome's gene assignments is listed here.
Class: Cellular Processes > Cell growth and death

Interactions and regulation (reference wiring, genes placed by orthology):
  CDK6 binds CCND1/CCND3.
  The complex of CDK6 + CCND1/CCND3 inhibits RB1/RBL1 by phosphorylation.
  RB1/RBL1 inhibits E2F5/E2F4.
  E2F5/E2F4 induces expression of FOXM1.
  PIK3CB group (PIK3CB, PIK3CA, PIK3CD, PIK3R2, PIK3R1, LOC308224150) indirectly inhibits FOXO1.
  FOXO1 binds SMAD2.
  PTEN inhibits Phosphatidylinositol-3,4,5-trisphosphate.
  CDK2 inhibits RB1/RBL1 by phosphorylation.
  RRAS2 activates PIK3CB group and RAF1.
  RRAS2 activates Hydroxyl radical/Hydrogen peroxide.
  PIK3CB group activates Phosphatidylinositol-3,4,5-trisphosphate.
  Hydroxyl radical/Hydrogen peroxide activates MAP2K3.
  MAP2K3 activates MAPK11 group (MAPK11, MAPK12, MAPK13, MAPK14) by phosphorylation.
  BTRC/FBXW11 inhibits MDM2.
  MAPK1 activates MAPK11 group by phosphorylation.
  The complex of CDK6 + CCND1/CCND3 inhibits RB1/RBL1 by phosphorylation.
  ATR activates CHEK1 by phosphorylation.
  CHEK1 inhibits CDC25A by phosphorylation.
  CDC25A activates CCNB2, CDK2 and the complex of CDK6 + CCND1/CCND3.
  CDK2 inhibits RB1/RBL1 by phosphorylation.
  The complex of CDK6 + CCND1/CCND3 inhibits RB1/RBL1 by phosphorylation.
  CDK2 inhibits RB1/RBL1 by phosphorylation.
  Sirolimus inhibits MTOR.
  Calcium cation activates CALM2 group (CALM2, CALM1, CALML4, LOC308228960) and CAPN11/CAPN1.
  CALM2 group activates PPP3CB group (PPP3CB, PPP3CA, PPP3CC, PPP3R1).
  PPP3CB group activates NFATC1 by dephosphorylation.
  SLC25A6/SLC25A4 binds the complex of SLC25A6/SLC25A4 + VDAC1/VDAC2/VDAC3 + PPID.

Genes:
  PIK3CB (308224114): phosphatidylinositol-4,5-bisphosphate 3-kinase catalytic subunit alpha/beta/delta [K00922; EC 2.7.1.153]
  PIK3CA (308224355): phosphatidylinositol-4,5-bisphosphate 3-kinase catalytic subunit alpha/beta/delta [K00922; EC 2.7.1.153]
  PIK3CD (308228214): phosphatidylinositol-4,5-bisphosphate 3-kinase catalytic subunit alpha/beta/delta [K00922; EC 2.7.1.153]
  PTEN (308223157): phosphatidylinositol-3,4,5-trisphosphate 3-phosphatase and dual-specificity protein phosphatase PTEN [K01110; EC 3.1.3.16, 3.1.3.48, 3.1.3.67]
  CAPN11 (308219828): calpain-1 [K01367; EC 3.4.22.52]
  CAPN1 (308230803): calpain-1 [K01367; EC 3.4.22.52]
  CDK6 (308217655): cyclin-dependent kinase 6 [K02091; EC 2.7.11.22]
  CALM2 (308220602): calmodulin [K02183]
  CALM1 (308220746): calmodulin [K02183]
  CALML4 (308225680): calmodulin [K02183]
  LOC308228960 (308228960): calmodulin [K02183]
  CDK2 (308230717): cyclin-dependent kinase 2 [K02206; EC 2.7.11.22]
  CHEK1 (308228364): serine/threonine-protein kinase CHEK1 [K02216; EC 2.7.11.1]
  LOC308224150 (308224150): phosphoinositide-3-kinase regulatory subunit alpha/beta/delta [K02649]
  PIK3R2 (308229677): phosphoinositide-3-kinase regulatory subunit alpha/beta/delta [K02649]
  PIK3R1 (308231301): phosphoinositide-3-kinase regulatory subunit alpha/beta/delta [K02649]
  BTRC (308222655): F-box and WD-40 domain protein 1/11 [K03362]
  FBXW11 (308225831): F-box and WD-40 domain protein 1/11 [K03362]
  PPP3CB (308222539): serine/threonine-protein phosphatase 2B catalytic subunit [K04348; EC 3.1.3.16]
  PPP3CA (308226685): serine/threonine-protein phosphatase 2B catalytic subunit [K04348; EC 3.1.3.16]
  PPP3CC (308230084): serine/threonine-protein phosphatase 2B catalytic subunit [K04348; EC 3.1.3.16]
  RAF1 (308225243): RAF proto-oncogene serine/threonine-protein kinase [K04366; EC 2.7.11.1]
  MAPK1 (308226750): mitogen-activated protein kinase 1/3 [K04371; EC 2.7.11.24]
  MYC (308217456): Myc proto-oncogene protein [K04377]
  MAP2K3 (308221096): mitogen-activated protein kinase kinase 3 [K04432; EC 2.7.12.2]
  MAPK11 (308227912): p38 MAP kinase [K04441; EC 2.7.11.24]
  MAPK12 (308227917): p38 MAP kinase [K04441; EC 2.7.11.24]
  MAPK13 (308229005): p38 MAP kinase [K04441; EC 2.7.11.24]
  MAPK14 (308229006): p38 MAP kinase [K04441; EC 2.7.11.24]
  NFATC1 (308217311): nuclear factor of activated T-cells, cytoplasmic 1 [K04446]
  SMAD2 (308232086): mothers against decapentaplegic homolog 2 [K04500]
  CCND1 (308220889): G1/S-specific cyclin-D1 [K04503]
  RBL1 (308226249): retinoblastoma-like protein 1 [K04681]
  E2F5 (308218239): transcription factor E2F4/5 [K04682]
  E2F4 (308231881): transcription factor E2F4/5 [K04682]
  CACNA1D (308224936): voltage-dependent calcium channel L type alpha-1D [K04851]
  ITPR1 (308225130): inositol 1,4,5-triphosphate receptor type 1 [K04958]
  ITPR2 (308220971): inositol 1,4,5-triphosphate receptor type 2 [K04959]
  TRPV4 (308226635): transient receptor potential cation channel subfamily V member 4 [K04973]
  IL6 (308216888): interleukin 6 [K05405]
  VDAC1 (308225824): voltage-dependent anion channel protein 1 [K05862]
  SLC25A6 (308219427): solute carrier family 25 (mitochondrial adenine nucleotide translocator), member 4/5/6/31 [K05863]
  SLC25A4 (308226911): solute carrier family 25 (mitochondrial adenine nucleotide translocator), member 4/5/6/31 [K05863]
  PPID (308226209): peptidyl-prolyl isomerase D [K05864; EC 5.2.1.8]
  PPP3R1 (308219999): serine/threonine-protein phosphatase 2B regulatory subunit [K06268]
  RB1 (308218848): retinoblastoma-associated protein [K06618]
  ATR (308224410): serine/threonine-protein kinase ATR [K06640; EC 2.7.11.1]
  MDM2 (308223388): E3 ubiquitin-protein ligase Mdm2 [K06643; EC 2.3.2.27]
  CDC25A (308216943): M-phase inducer phosphatase 1 [K06645; EC 3.1.3.48]
  FOXO1 (308219457): forkhead box protein O1 [K07201]
  MTOR (308228002): serine/threonine-protein kinase mTOR [K07203; EC 2.7.11.1]
  TSC1 (308227903): tuberous sclerosis 1 [K07206]
  TSC2 (308220784): tuberous sclerosis 2 [K07207]
  RRAS2 (308220792): Ras-related protein R-Ras2 [K07830]
  FOXM1 (308230643): forkhead box protein M [K09406]
  CCND3 (308229242): G1/S-specific cyclin-D3 [K10152]
  TGFB3 (308221445): transforming growth factor beta-3 [K13377]
  VDAC2 (308222669): voltage-dependent anion channel protein 2 [K15040]
  VDAC3 (308230159): voltage-dependent anion channel protein 3 [K15041]
  ZFP36L2 (308220322): butyrate response factor [K18753]
  ZFP36L1 (308221071): butyrate response factor [K18753]
  MCU (308223186): calcium uniporter protein, mitochondrial [K20858]
  CCNB2 (308225351): G2/mitotic-specific cyclin-B2 [K21770]
